Protein biosynthesis > organelle machinery > mitochondrial ribosome
Cenchrus purpureus, MapMan bin assignment (PLAZA 5.0)

Identifier: 17.7.1
Parent bin: Protein biosynthesis > organelle machinery
Child terms with annotated genes: Protein biosynthesis > organelle machinery > mitochondrial ribosome > large ribosomal subunit proteome (85); Protein biosynthesis > organelle machinery > mitochondrial ribosome > small ribosomal subunit proteome (47); Protein biosynthesis > organelle machinery > mitochondrial ribosome > mitochondrial ribosome-associated proteins (5)

Protein biosynthesis > organelle machinery > mitochondrial ribosome > large ribosomal subunit proteome (85):
- GWHGAORA064595
- GWHGAORA017553
- GWHGAORA019535
- GWHGAORA027745
- GWHGAORA065238
- GWHGAORA001458
- GWHGAORA040487
- GWHGAORA020094
- GWHGAORA020201
- GWHGAORA010651
- GWHGAORA041796
- GWHGAORA057588
- GWHGAORA003824
- GWHGAORA048769
- GWHGAORA006272
- GWHGAORA018251
- GWHGAORA045390
- GWHGAORA030586
- GWHGAORA052220
- GWHGAORA004172
- GWHGAORA027889
- GWHGAORA019277
- GWHGAORA029205
- GWHGAORA042107
- GWHGAORA039763
- GWHGAORA006742
- GWHGAORA051362
- GWHGAORA023136
- GWHGAORA049633
- GWHGAORA043952
- GWHGAORA030576
- GWHGAORA004486
- GWHGAORA031703
- GWHGAORA053835
- GWHGAORA050516
- GWHGAORA052324
- GWHGAORA007092
- GWHGAORA031019
- GWHGAORA028948
- GWHGAORA040555
- GWHGAORA063008
- GWHGAORA034620
- GWHGAORA020074
- GWHGAORA052338
- GWHGAORA014623
- GWHGAORA023462
- GWHGAORA003663
- GWHGAORA039731
- GWHGAORA015280
- GWHGAORA032419
- GWHGAORA050419
- GWHGAORA042977
- GWHGAORA003804
- GWHGAORA018215
- GWHGAORA019275
- GWHGAORA042961
- GWHGAORA010867
- GWHGAORA038622
- GWHGAORA032899
- GWHGAORA004839
- GWHGAORA034387
- GWHGAORA036264
- GWHGAORA005552
- GWHGAORA048695
- GWHGAORA039114
- GWHGAORA039568
- GWHGAORA049045
- GWHGAORA061542
- GWHGAORA055585
- GWHGAORA027165
- GWHGAORA008681
- GWHGAORA009199
- GWHGAORA064223
- GWHGAORA018260
- GWHGAORA031720
- GWHGAORA038765
- GWHGAORA033170
- GWHGAORA040526
- GWHGAORA045816
- GWHGAORA003850
- GWHGAORA051046
- GWHGAORA065112
- GWHGAORA015758
- GWHGAORA044707
- GWHGAORA038795

Protein biosynthesis > organelle machinery > mitochondrial ribosome > small ribosomal subunit proteome (47):
- GWHGAORA028795
- GWHGAORA006038
- GWHGAORA057903
- GWHGAORA051297
- GWHGAORA036334
- GWHGAORA015650
- GWHGAORA035642
- GWHGAORA049829
- GWHGAORA013408
- GWHGAORA025639
- GWHGAORA061560
- GWHGAORA007686
- GWHGAORA058649
- GWHGAORA061143
- GWHGAORA057764
- GWHGAORA051001
- GWHGAORA019608
- GWHGAORA036978
- GWHGAORA015647
- GWHGAORA056514
- GWHGAORA022701
- GWHGAORA058645
- GWHGAORA014824
- GWHGAORA019328
- GWHGAORA061869
- GWHGAORA035648
- GWHGAORA019570
- GWHGAORA019606
- GWHGAORA050994
- GWHGAORA012026
- GWHGAORA036332
- GWHGAORA029115
- GWHGAORA057785
- GWHGAORA016713
- GWHGAORA023137
- GWHGAORA059381
- GWHGAORA036331
- GWHGAORA053396
- GWHGAORA048146
- GWHGAORA034198
- GWHGAORA008676
- GWHGAORA023118
- GWHGAORA040771
- GWHGAORA017164
- GWHGAORA005843
- GWHGAORA061914
- GWHGAORA019604

Protein biosynthesis > organelle machinery > mitochondrial ribosome > mitochondrial ribosome-associated proteins (5):
- GWHGAORA045120
- GWHGAORA031313
- GWHGAORA049496
- GWHGAORA053682
- GWHGAORA064050
